Organism: Aquicella siphonis. Proteins placed by automatic annotation (unreviewed entries).

Sub-pathway: GMP from XMP (L-Gln route)
Step 1 of 1: GMP synthase (glutamine-hydrolyzing) (EC 6.3.5.2). Genes: guaA_1 (AQUSIP_16050, A0A5E4PJ17)
  XMP + L-glutamine + ATP + H2O = GMP + L-glutamate + AMP + diphosphate + 2 H(+) [RHEA:11680]

Pathway: GMP biosynthesis (purine metabolism) in Aquicella siphonis.
